L-arginine biosynthesis in Texcoconibacillus texcoconensis

Class: Amino-acid biosynthesis. Proteins placed by automatic annotation (unreviewed entries).

Sub-pathway: N(2)-acetyl-L-ornithine from L-glutamate
Step 1 of 4: amino-acid N-acetyltransferase (EC 2.3.1.1); glutamate N-acetyltransferase (EC 2.3.1.35). Genes: argJ (HNQ41_002369, A0A840QS33)
  L-glutamate + acetyl-CoA = N-acetyl-L-glutamate + CoA + H(+) [RHEA:24292]
  N(2)-acetyl-L-ornithine + L-glutamate = N-acetyl-L-glutamate + L-ornithine [RHEA:15349]
Step 2 of 4: acetylglutamate kinase (EC 2.7.2.8). Genes: argB (HNQ41_002368, A0A840QS34)
  N-acetyl-L-glutamate + ATP = N-acetyl-L-glutamyl 5-phosphate + ADP [RHEA:14629]
Step 3 of 4: N-acetyl-gamma-glutamyl-phosphate reductase (EC 1.2.1.38). Genes: argC (HNQ41_002370, A0A840QRR5)
  N-acetyl-L-glutamate 5-semialdehyde + phosphate + NADP(+) = N-acetyl-L-glutamyl 5-phosphate + NADPH + H(+) [RHEA:21588]
Step 4 of 4: acetylornithine transaminase (EC 2.6.1.11). Genes: argD (HNQ41_002367, A0A840QS78)
  N(2)-acetyl-L-ornithine + 2-oxoglutarate = N-acetyl-L-glutamate 5-semialdehyde + L-glutamate [RHEA:18049]

Sub-pathway: carbamoyl phosphate from bicarbonate
Step 1 of 1: carbamoyl-phosphate synthase (glutamine-hydrolyzing) (EC 6.3.5.5). Genes: carA (HNQ41_000286, A0A840QLA9), carA (HNQ41_002366, A0A840QRS0)
  hydrogencarbonate + L-glutamine + 2 ATP + H2O = carbamoyl phosphate + L-glutamate + 2 ADP + phosphate + 2 H(+) [RHEA:18633]
  L-glutamine + H2O = L-glutamate + NH4(+) [RHEA:15889]
Step 1 of 1: carbamoyl-phosphate synthase (glutamine-hydrolyzing) (EC 6.3.5.5); carbamoyl-phosphate synthase (ammonia) (EC 6.3.4.16). Genes: carB (HNQ41_000285, A0A840QLA4), carB (HNQ41_002365, A0A840QS96)
  hydrogencarbonate + L-glutamine + 2 ATP + H2O = carbamoyl phosphate + L-glutamate + 2 ADP + phosphate + 2 H(+) [RHEA:18633]
  hydrogencarbonate + NH4(+) + 2 ATP = carbamoyl phosphate + 2 ADP + phosphate + 2 H(+) [RHEA:18029]

Sub-pathway: L-arginine from L-ornithine and carbamoyl phosphate
Step 2 of 3: argininosuccinate synthase (EC 6.3.4.5). Genes: argG (HNQ41_002363, A0A840QS58)
  L-citrulline + L-aspartate + ATP = 2-(N(omega)-L-arginino)succinate + AMP + diphosphate + H(+) [RHEA:10932]
Step 3 of 3: argininosuccinate lyase (EC 4.3.2.1). Genes: argH (HNQ41_002362, A0A840QS72)
  2-(N(omega)-L-arginino)succinate = fumarate + L-arginine [RHEA:24020]

Not placed at a step:
Other members. Genes: argR (HNQ41_001225, A0A840QNV1)
